Guanine degradation in Vreelandella sulfidaeris

Class: Purine metabolism. Proteins placed by automatic annotation (unreviewed entries).

Sub-pathway: xanthine from guanine
Step 1 of 1: guanine deaminase (EC 3.5.4.3). Genes: guaD (DQ400_16310, A0A365TK53)
  guanine + H2O + H(+) = xanthine + NH4(+) [RHEA:14665]
